Alternate Carbon Metabolism in bacterium MS4
Subsystem of EMBL GEMs bacterium MS4, a genome-scale metabolic model of bacterium MS4. It holds 115 reactions and 126 genes.
The model file names no subsystems; reactions are grouped by the subsystem or pathway that their identifiers have in BiGG, VMH, KEGG or MetaCyc, so a group may be only a fragment of its pathway.

- H+ + NADH + 2-Dehydro-D-gluconate -> D-Gluconate + NAD+ in the cytosol. 2-dehydro-D-gluconate reductase (NADH), encoded by WP_038323669.1.
- 5-Dehydro-D-gluconate + H+ + NADPH <-> D-Gluconate + NADP+ in the cytosol. 5-dehydro-D-gluconate reductase (EC 1.1.1.69), encoded by WP_038322121.1 or WP_038322836.1 or WP_081928241.1.
- ATP + D-Gluconate -> 6-Phospho-D-gluconate + ADP + H+ in the cytosol. Gluconokinase (EC 2.7.1.12), encoded by WP_038322852.1.
- H+ + NADPH + 2-Dehydro-D-gluconate -> D-Gluconate + NADP+ in the cytosol. 2-dehydro-D-gluconate reductase (NADPH) (EC 1.1.1.215), encoded by WP_038323669.1.
- H2O + 2-Hydroxyhepta-2-4-dienedioate -> 2,4-Dihydroxyhept-2-enedioate in the cytosol. 2hh24dd hydratase, encoded by WP_038325404.1 or WP_038326067.1.
- 2,4-Dihydroxyhept-2-enedioate -> Pyruvate + Succinic semialdehyde in the cytosol. 2,4-dihydroxyhept-2-ene-1,7-dioic acid aldolase (EC 4.1.2.52), encoded by WP_042082160.1.
- 2-Dehydro-3-deoxy-D-galactonate 6-phosphate <-> Glyceraldehyde 3-phosphate + Pyruvate in the cytosol. 2-dehydro-3-deoxy-6-phosphogalactonate aldolase (EC 4.1.2.55), encoded by WP_038325355.1.
- D-Tagatose 1,6-biphosphate <-> Dihydroxyacetone phosphate + Glyceraldehyde 3-phosphate in the cytosol. Tagatose-bisphosphate aldolase (EC 4.1.2.40), no gene assigned.
- Glycerol 3-phosphate + NADP+ <-> Dihydroxyacetone phosphate + H+ + NADPH in the cytosol. Glycerol-3-phosphate dehydrogenase (NADP) (EC 1.1.1.94), encoded by WP_038323729.1.
- L-Rhamnulose 1-phosphate <-> Dihydroxyacetone phosphate + L-Lactaldehyde in the cytosol. Rhamnulose-1-phosphate aldolase (EC 4.1.2.19), no gene assigned.
- H2O + L-Lactaldehyde + NAD+ -> 2 H+ + L-Lactate + NADH in the cytosol. Lactaldehyde dehydrogenase (EC 1.2.1.22), encoded by WP_038325668.1 or WP_038325805.1.
- H+ + L-Lactaldehyde + NADH <-> (S)-Propane-1,2-diol + NAD+ in the cytosol. Lacaldehyde reductase (S-propane-1,2-diol forming) (EC 1.1.1.77), encoded by WP_038322819.1 or WP_038325424.1.
- Methylisocitrate <-> Pyruvate + Succinate in the cytosol. Methylisocitrate lyase (EC 4.1.3.30), no gene assigned.
- Succinyl-CoA + 3-Methylbutanoic acid <-> Succinate + Isovaleryl-CoA in the cytosol. 3-oxoacid CoA-transferase (Succinyl-CoA: 3-methylbutanoate), encoded by WP_038322160.1.
- 4-Methyl-2-oxopentanoate + CoA + Ferredoxin (oxidized form 4:2) <-> CO2 + H+ + Isovaleryl-CoA + Ferredoxin (reduced form 4:2) in the cytosol. 4-methyl-2-oxopentaoate dehydrogenase (ferredoxin), no gene assigned.
- 2-Oxobutanoate + CoA + Ferredoxin (oxidized form 4:2) <-> CO2 + H+ + Propanoyl-CoA + Ferredoxin (reduced form 4:2) in the cytosol. Pyruvate synthase, no gene assigned.
- H2O + Oxaloacetate + Propanoyl-CoA -> 2-Methylcitrate + CoA + H+ in the cytosol. 2-methylcitrate synthase (EC 2.3.3.5), encoded by WP_042081539.1.
- Phosphate + Propanoyl-CoA -> CoA + Propanoyl phosphate in the cytosol. Phosphate acetyltransferase (EC 2.3.1.8), encoded by WP_038322962.1.
- ADP + Propanoyl phosphate <-> ATP + Propionate (n-C3:0) in the cytosol. Propionate kinase (EC 2.7.2.15), encoded by WP_042081940.1.
- ATP + CoA + Propionate (n-C3:0) -> ADP + Phosphate + Propanoyl-CoA in the cytosol. Acetate-CoA ligase (ADP-forming) (EC 6.2.1.13), no gene assigned.
- 3-hydroxycinnamic acid + H+ + NADH + O2 -> 2,3-dihydroxicinnamic acid + H2O + NAD+ in the cytosol. 3-hydroxycinnamate hydroxylase (EC 1.14.13.127), no gene assigned.
- 2,3-dihydroxicinnamic acid + O2 -> H+ + 2-hydroxy-6-ketononatrienedioate in the cytosol. 2,3-dihydroxycinnamate 1,2-dioxygenase (EC 1.13.11.16), encoded by WP_038325441.1.
- H2O + 2-hydroxy-6-ketononatrienedioate -> Fumarate + H+ + 2-Oxopent-4-enoate in the cytosol. 2-hydroxy-6-ketononotrienedioate hydrolase (EC 3.7.1.14), encoded by WP_038324726.1.
- H2O + 2-Oxopent-4-enoate -> 4-Hydroxy-2-oxopentanoate in the cytosol. 2-oxopent-4-enoate hydratase (EC 4.2.1.80), encoded by WP_038325404.1.
- 4-Hydroxy-2-oxopentanoate -> Acetaldehyde + Pyruvate in the cytosol. 4-hydroxy-2-oxopentanoate aldolase (EC 4.1.3.39), encoded by WP_038325402.1.
- Acetaldehyde + H2O + NAD+ -> Acetate + 2 H+ + NADH in the cytosol. Aldehyde dehydrogenase (acetaldehyde, NAD) (EC 1.2.1.5), encoded by WP_038325805.1.
- 3-(3-hydroxy-phenyl)propionate + H+ + NADH + O2 -> 3-(2,3-Dihydroxyphenyl)propanoate + H2O + NAD+ in the cytosol. 3-(3-hydroxy-phenyl)propionate hydroxylase (EC 1.14.13.127), no gene assigned.
- 3-(2,3-Dihydroxyphenyl)propanoate + O2 -> H+ + 2-Hydroxy-6-oxonona-2,4-diene-1,9-dioate in the cytosol. 2,3-dihydroxypheylpropionate 1,2-dioxygenase (EC 1.13.11.16), encoded by WP_038325441.1.
- H2O + 2-Hydroxy-6-oxonona-2,4-diene-1,9-dioate -> H+ + 2-Oxopent-4-enoate + Succinate in the cytosol. 2-hydroxy-6-ketonona-2,4-dienedioic acid hydrolase (EC 3.7.1.14), encoded by WP_038324726.1.
- Arbutin 6-phosphate + H2O -> D-Glucose 6-phosphate + Hydroquinone in the cytosol. Arbutin 6-phosphate glucohydrolase (EC 3.2.1.86), encoded by WP_038325725.1.
- D-Glucose 1-phosphate <-> D-Glucose 6-phosphate in the cytosol. Phosphoglucomutase (EC 5.4.2.5), encoded by WP_038322571.1 or WP_038322842.1 or WP_038323084.1 or WP_038323442.1 or WP_038325211.1 or WP_038326015.1.
- N-acetylmuramate 6-phosphate + H2O -> N-Acetyl-D-glucosamine 6-phosphate + D-Lactate in the cytosol. N-acetylmuramate 6-phosphate hydrolase (EC 4.2.1.126), encoded by WP_038323204.1.
- N-Acetyl-D-glucosamine 6-phosphate + H2O -> Acetate + D-Glucosamine 6-phosphate in the cytosol. N-acetylglucosamine-6-phosphate deacetylase (EC 3.5.1.25), encoded by WP_038325899.1.
- D-Glucosamine 6-phosphate + H2O -> D-Fructose 6-phosphate + Ammonium in the cytosol. Glucosamine-6-phosphate deaminase (EC 3.5.99.6), encoded by WP_038321964.1 or WP_038323571.1.
- Allulose 6-phosphate <-> D-Fructose 6-phosphate in the cytosol. Allulose 6-phosphate epimerase (EC 5.1.3, 5.1.3.-), encoded by WP_038321980.1.
- D-Fructose 6-phosphate + H2O -> D-Fructose + Phosphate in the cytosol. D-fructose 6-phosphate phosphatase, encoded by WP_038325005.1.
- ATP + D-Fructose -> ADP + D-Fructose 6-phosphate + H+ in the cytosol. Hexokinase (D-fructose:ATP) (EC 2.7.1.4), encoded by WP_038322447.1 or WP_038322605.1 or WP_081928339.1.
- D-Mannose 6-phosphate <-> D-Fructose 6-phosphate in the cytosol. Mannose-6-phosphate isomerase (EC 5.3.1.8), encoded by WP_038324579.1 or WP_038325009.1 or WP_038325627.1 or WP_038325655.1.
- N-Acetyl-D-mannosamine 6-phosphate <-> N-Acetyl-D-glucosamine 6-phosphate in the cytosol. N-acetylmannosamine 6-phosphate epimerase (EC 5.1.3.9), encoded by WP_038322604.1.
- N-Acetylneuraminate -> N-Acetyl-D-mannosamine + Pyruvate in the cytosol. N-Acetylneuraminate lyase (EC 4.1.3.3), encoded by WP_038325803.1.
- N-Acetyl-D-mannosamine + ATP -> N-Acetyl-D-mannosamine 6-phosphate + ADP + H+ in the cytosol. N-acetyl-D-mannosamine kinase (EC 2.7.1.60), encoded by WP_038324404.1.
- Methanol + NAD+ <-> Formaldehyde + H+ + NADH in the cytosol. Alcohol dehydrogenase (methanol) (EC 1.1.1.244), encoded by WP_038322819.1.
- D-Glyceraldehyde + H+ + NADH <-> Glycerol + NAD+ in the cytosol. Alcohol dehydrogenase (glycerol) (EC 1.1.1.72), encoded by WP_038322819.1.
- Glycerol + NAD+ -> Dihydroxyacetone + H+ + NADH in the cytosol. Glycerol dehydrogenase (EC 1.1.1.6), encoded by WP_038325609.1 or WP_038325652.1.
- Dihydroxyacetone + Phosphoenolpyruvate -> Dihydroxyacetone phosphate + Pyruvate in the cytosol. Dihydroxyacetone phosphotransferase (EC 2.7.1.121), encoded by WP_038321960.1 and WP_038322477.1 and WP_038325964.1 and WP_038325966.1 and WP_038325968.1.
- ATP + Glycerol -> ADP + Glycerol 3-phosphate + H+ in the cytosol. Glycerol kinase (EC 2.7.1.30), encoded by WP_038322180.1 or WP_038325974.1.
- Glycerol 3-phosphate + H2O -> Glycerol + Phosphate in the cytosol. Glycerol-3-phosphatase (EC 3.1.3.21), encoded by WP_038325005.1.
- NAD+ + Butanol <-> Butanal + H+ + NADH in the cytosol. Alcohol dehydrogenase (butanol) (EC 1.1.1, 1.1.1.-), encoded by WP_038322819.1 or WP_038322993.1.
- D-Allose + ATP -> ADP + D-Allose 6-phosphate + H+ in the cytosol. Allose kinase (EC 2.7.1.55), encoded by WP_052010361.1.
- D-Allose 6-phosphate <-> Allulose 6-phosphate in the cytosol. Allose 6-phosphate isomerase (EC 5.3.1.6), encoded by WP_038321979.1 or WP_081928388.1.
- Allantoate + 2 H+ + 2 H2O -> CO2 + 2 Ammonium + (-)-Ureidoglycolate in the cytosol. Allantoate amidohydrolase (EC 3.5.3.9), no gene assigned.
- D Arabinose <-> D-Ribulose in the cytosol. L-fucose isomerase (EC 5.3.1.3), encoded by WP_038324337.1.
- L-Arabinose <-> L-Ribulose in the cytosol. L-arabinose isomerase (EC 5.3.1.4), encoded by WP_038322461.1.
- ATP + L-Ribulose -> ADP + H+ + L-Ribulose 5-phosphate in the cytosol. L-ribulokinase (L-ribulose) (EC 2.7.1.16), encoded by WP_038322115.1 or WP_038322460.1 or WP_038325681.1.
- L-Ribulose 5-phosphate <-> D-Xylulose 5-phosphate in the cytosol. L-ribulose-phosphate 4-epimerase (EC 5.1.3.4), encoded by WP_038322462.1 or WP_038325530.1 or WP_038325753.1.
- H2O + 6pgg c -> D-Glucose 6-phosphate + D-Glucose in the cytosol. 6-phospho-beta-glucosidase, encoded by WP_038325725.1.
- H2O + Cyclic diguanosine monophosphate -> H+ + 5-Phosphoguanylyl(3->5)guanosine in the cytosol. 3,5-cyclic-nucleotide phosphodiesterase, encoded by WP_038322104.1 or WP_038322959.1 or WP_038323570.1 or WP_038323842.1 or WP_038324386.1 or WP_052010484.1 or WP_052010749.1.
- Diacetylchitobiose-6-phosphate + H2O -> N-Acetyl-D-glucosamine + N-Acetyl-D-glucosamine 6-phosphate in the cytosol. Diacetylchitobiose-6-phosphate hydrolase, no gene assigned.
- 2-Dehydro-3-deoxy-D-gluconate + ATP -> 2-Dehydro-3-deoxy-D-gluconate 6-phosphate + ADP + H+ in the cytosol. 2-dehydro-3-deoxygluconokinase (EC 2.7.1.45), encoded by WP_038322935.1.
- ATP + Deoxyribose -> 2-Deoxy-D-ribose 5-phosphate + ADP + H+ in the cytosol. Deoxyribokinase (EC 2.7.1.15), encoded by WP_038325645.1 or WP_038326417.1.
- 2-Deoxy-D-ribose 5-phosphate -> Acetaldehyde + Glyceraldehyde 3-phosphate in the cytosol. Deoxyribose-phosphate aldolase (EC 4.1.2.4), encoded by WP_038323473.1.
- 2-Deoxy-D-ribose 1-phosphate <-> 2-Deoxy-D-ribose 5-phosphate in the cytosol. Phosphopentomutase 2 (deoxyribose) (EC 5.4.2.7), encoded by WP_038324776.1.
- H2O + Sucrose 6-phosphate -> D-Fructose + D-Glucose 6-phosphate in the cytosol. Beta-fructofuranosidase (EC 3.2.1.26), encoded by WP_038322515.1.
- Formyl-CoA + Oxalate <-> Formate + Oxalyl-CoA in the cytosol. Formyl-CoA Transferase (EC 2.8.3.16), encoded by WP_038325679.1.
- ATP + D-Fructose 1-phosphate -> ADP + D-Fructose 1,6-bisphosphate + H+ in the cytosol. Fructose-1-phosphate kinase (EC 2.7.1.56), encoded by WP_038326087.1.
- D-Galactarate -> 5-Dehydro-4-deoxy-D-glucarate + H2O in the cytosol. Galactarate dehydratase (EC 4.2.1.42), encoded by WP_038325784.1.
- 5-Dehydro-4-deoxy-D-glucarate -> 2-Hydroxy-3-oxopropanoate + Pyruvate in the cytosol. 5-dehydro-4-deoxyglucarate aldolase (EC 4.1.2.20), encoded by WP_042082160.1.
- Hydroxypyruvate <-> 2-Hydroxy-3-oxopropanoate in the cytosol. Hydroxypyruvate isomerase (EC 5.3.1.22), encoded by WP_038325365.1.
- 2-Hydroxy-3-oxopropanoate + H+ + NADH <-> (R)-Glycerate + NAD+ in the cytosol. Tartronate semialdehyde reductase (EC 1.1.1.60), encoded by WP_038323604.1.
- D-Galactonate -> 2-Dehydro-3-deoxy-D-galactonate + H2O in the cytosol. Galactonate dehydratase (EC 4.2.1.6), encoded by WP_038322779.1 or WP_038325355.1.
- 2-Dehydro-3-deoxy-D-galactonate + ATP -> 2-Dehydro-3-deoxy-D-galactonate 6-phosphate + ADP + H+ in the cytosol. 2-dehydro-3-deoxygalactonokinase (EC 2.7.1.58), no gene assigned.
- H2O + Melibiose -> D-Galactose + D-Glucose in the cytosol. A-galactosidase (melibiose) (EC 3.2.1.22), encoded by WP_038322355.1 or WP_038325194.1 or WP_081928182.1.
- ATP + D-Galactose <-> ADP + Alpha-D-Galactose 1-phosphate + H+ in the cytosol. Galactokinase (EC 2.7.1.6), encoded by WP_038322055.1.
- Alpha-D-Galactose 1-phosphate + UDPglucose <-> D-Glucose 1-phosphate + UDPgalactose in the cytosol. UDPglucose--hexose-1-phosphate uridylyltransferase (EC 2.7.7.12), no gene assigned.
- Maltopentaose + Phosphate <-> D-Glucose 1-phosphate + Maltotetraose in the cytosol. Maltodextrin phosphorylase (maltopentaose) (EC 2.4.1.1), encoded by WP_042081298.1.
- Maltohexaose + Phosphate <-> D-Glucose 1-phosphate + Maltopentaose in the cytosol. Maltodextrin phosphorylase (maltohexaose) (EC 2.4.1.1), encoded by WP_042081298.1.
- Maltoheptaose + Phosphate <-> D-Glucose 1-phosphate + Maltohexaose in the cytosol. Maltodextrin phosphorylase (maltoheptaose) (EC 2.4.1.1), encoded by WP_042081298.1.
- Maltose + Maltohexaose -> D-Glucose + Maltoheptaose in the cytosol. Amylomaltase (maltohexaose) (EC 2.4.1.25), encoded by WP_038324259.1.
- H2O + Maltoheptaose -> D-Glucose + Maltohexaose in the cytosol. Maltodextrin glucosidase (maltoheptaose) (EC 3.2.1.20), encoded by WP_038322355.1 or WP_081928182.1.
- H2O + Maltohexaose -> D-Glucose + Maltopentaose in the cytosol. Maltodextrin glucosidase (maltohexaose) (EC 3.2.1.20), encoded by WP_038322355.1 or WP_081928182.1.
- Maltose + Maltopentaose -> D-Glucose + Maltohexaose in the cytosol. Amylomaltase (maltopentaose) (EC 2.4.1.25), encoded by WP_038324259.1.
- H2O + Maltopentaose -> D-Glucose + Maltotetraose in the cytosol. Maltodextrin glucosidase (maltopentaose) (EC 3.2.1.74), encoded by WP_038322355.1 or WP_081928182.1.
- Maltose + Maltotetraose -> D-Glucose + Maltopentaose in the cytosol. Amylomaltase (maltotetraose) (EC 2.4.1.25), encoded by WP_038324259.1.
- H2O + Maltotetraose -> D-Glucose + Maltotriose in the cytosol. Maltodextrin glucosidase (maltotetraose), encoded by WP_038322342.1 or WP_038322355.1 or WP_081928182.1.
- Maltose + Maltotriose -> D-Glucose + Maltotetraose in the cytosol. Amylomaltase (maltotriose) (EC 2.4.1.25), encoded by WP_038324259.1.
- H2O + Maltotriose -> D-Glucose + Maltose in the cytosol. Maltodextrin glucosidase (maltotriose) (EC 3.2.1.20), encoded by WP_038322342.1 or WP_038322355.1 or WP_081928182.1.
- Trehalose <-> Maltose in the cytosol. Maltose trehalose isomerase (EC 5.4.99.16), no gene assigned.
- UDPglucose <-> UDPgalactose in the cytosol. UDPglucose 4-epimerase (EC 5.1.3.2), encoded by WP_038322057.1 or WP_038325634.1.
- D-Glucarate -> 5-Dehydro-4-deoxy-D-glucarate + H2O in the cytosol. Glucarate dehydratase (EC 4.2.1.40), encoded by WP_038325787.1 or WP_038325797.1.
- Galactitol 1-phosphate + NAD+ <-> H+ + NADH + D-Tagatose 6-phosphate in the cytosol. Galactitol-1-phosphate dehydrogenase (EC 1.1.1.251, 1.1.1.), encoded by WP_038322149.1 or WP_038322905.1.
- ATP + D-Tagatose 6-phosphate -> ADP + H+ + D-Tagatose 1,6-biphosphate in the cytosol. Phosphofructokinase (EC 2.7.1.56), encoded by WP_038324318.1 or WP_038324393.1.
- (3S)-3-Hydroxyadipyl-CoA + NAD+ <-> H+ + NADH + 3-Oxoadipyl-CoA in the cytosol. 3-hydroxyadipyl-CoA dehydrogenase (NAD+) (EC 1.1.1.35), encoded by WP_038322265.1.
- H+ + Hydroxypyruvate + NADH -> (R)-Glycerate + NAD+ in the cytosol. Hydroxypyruvate reductase (NADH) (EC 1.1.1.81), encoded by WP_038323669.1 or WP_038325348.1 or WP_038325520.1.
- H+ + Hydroxypyruvate + NADPH -> (R)-Glycerate + NADP+ in the cytosol. Hydroxypyruvate reductase (NADPH) (EC 1.1.1.81), encoded by WP_038323669.1.
- Myo-Inositol + NADP+ <-> H+ + NADPH + 2-Inosose in the cytosol. Ketoinositol reductase, encoded by WP_038325360.1.
- H2O + Lactose -> D-Galactose + D-Glucose in the cytosol. B-galactosidase (EC 3.2.1.23), encoded by WP_038322635.1.
- H+ + (S)-Methylmalonyl-CoA -> CO2 + Propanoyl-CoA in the cytosol. Methylmalonyl-CoA decarboxylase (EC 4.1.1.9), no gene assigned.
- 2-Oxobutanoate + CoA -> Formate + Propanoyl-CoA in the cytosol. 2-Oxobutanoate formate lyase (EC 2.3.1.54), encoded by WP_038325286.1 or (WP_038325100.1 and WP_081928352.1) or (WP_038325286.1 and WP_042082210.1) or (WP_038325326.1 and WP_038325762.1) or (WP_038325326.1 and WP_081928348.1) or (WP_038325697.1 and WP_042082210.1).
- 2-Phosphoglycolate + H2O -> Glycolate + Phosphate in the cytosol. Phosphoglycolate phosphatase (EC 3.1.3.18), encoded by WP_038322871.1 or WP_038323442.1 or WP_038326159.1 or WP_081928159.1.
- Glycolate + Ubiquinone-8 -> Glyoxylate + Ubiquinol-8 in the cytosol. Glycolate oxidase, encoded by WP_038323703.1.
- Glycolate + Menaquinone 8 -> Glyoxylate + Menaquinol 8 in the cytosol. Glycolate oxidase, encoded by WP_038323703.1.
- 2-Demethylmenaquinone 8 + Glycolate -> 2-Demethylmenaquinol 8 + Glyoxylate in the cytosol. Glycolate oxidase, encoded by WP_038323703.1.
- D-Mannose 1-phosphate <-> D-Mannose 6-phosphate in the cytosol. Phosphomannomutase (EC 5.4.2.8), encoded by WP_038322842.1 or WP_038325627.1 or WP_038326015.1 or WP_038326197.1.
- H2O + D-Mannose 6-phosphate -> D-Mannose + Phosphate in the cytosol. Mannose 6-phosphate phosphatase, encoded by WP_038325005.1.
- ATP + D-Mannose -> ADP + H+ + D-Mannose 6-phosphate in the cytosol. Hexokinase (D-mannose:ATP) (EC 2.7.1.7), encoded by WP_038322605.1.
- Alpha-D-Ribose 1-phosphate <-> Alpha-D-Ribose 5-phosphate in the cytosol. Phosphopentomutase (EC 5.4.2, 5.4.2.2, 5.4.2.7), encoded by WP_038322842.1 or WP_038324776.1 or WP_038326015.1.
- H2O + Alpha-D-Ribose 5-phosphate -> Phosphate + D-Ribose in the cytosol. Ribose 5-phosphate phosphatase, encoded by WP_038325005.1.
- ATP + D-Ribose -> ADP + H+ + Alpha-D-Ribose 5-phosphate in the cytosol. Ribokinase (EC 2.7.1.15), encoded by WP_038323000.1 or WP_038323468.1 or WP_038325645.1 or WP_038326417.1.
- L-Rhamnose <-> L-Rhamnulose in the cytosol. L-rhamnose isomerase (EC 5.3.1.14), encoded by WP_052010433.1.
- ATP + L-Rhamnulose -> ADP + H+ + L-Rhamnulose 1-phosphate in the cytosol. Rhamnulokinase (EC 2.7.1.5), encoded by WP_052010736.1.
- H2O + Sucrose -> D-Fructose + D-Glucose in the cytosol. Sucrose hydrolyzing enzyme (EC 3.2.1.48), encoded by WP_038322515.1.
- D-Xylose <-> D-Xylulose in the cytosol. Xylose isomerase (EC 5.3.1.5), no gene assigned.
- ATP + D-Xylulose -> ADP + H+ + D-Xylulose 5-phosphate in the cytosol. Xylulokinase (EC 2.7.1.17), encoded by WP_038322335.1 or WP_038322858.1 or WP_038325681.1.
- ATP + L-Xylulose -> ADP + H+ + L-Xylulose 5-phosphate in the cytosol. L-xylulokinase (EC 2.7.1.53), encoded by WP_038322117.1.
- L-Xylulose 5-phosphate -> L-Ribulose 5-phosphate in the cytosol. L-xylulose 5-phosphate 3-epimerase (EC 5.1.3.22), encoded by WP_038322118.1 or WP_038325752.1 or WP_038325753.1.

Genes: WP_038323669.1, WP_038325404.1, WP_038326067.1, WP_038322121.1, WP_038322836.1, WP_081928241.1, WP_038325725.1, WP_038323204.1, WP_038325803.1, WP_038325899.1, WP_038322819.1, WP_038322993.1, WP_038325805.1, WP_052010361.1, WP_038321979.1, WP_081928388.1, WP_038321980.1, WP_038324259.1, WP_038322604.1, WP_038324404.1, WP_038324337.1, WP_038322461.1, WP_038322104.1, WP_038322959.1, WP_038323570.1, WP_038323842.1, WP_038324386.1, WP_052010484.1, WP_052010749.1, WP_038322935.1, WP_038325355.1, WP_038321960.1, WP_038322477.1, WP_038325964.1, WP_038325966.1, WP_038325968.1, WP_038325441.1, WP_042082160.1, WP_038325645.1, WP_038326417.1, WP_038323473.1, WP_038325005.1, WP_038322515.1, WP_038325679.1, WP_038326087.1, WP_038323729.1, WP_038321964.1, WP_038323571.1, WP_038325784.1, WP_038322779.1, WP_038322055.1, WP_038322355.1, WP_038325194.1, WP_081928182.1, WP_038325787.1, WP_038325797.1, WP_038322149.1, WP_038322905.1, WP_038325609.1, WP_038325652.1, WP_038323703.1, WP_038322180.1, WP_038325974.1, WP_038322852.1, WP_038322265.1, WP_038322605.1, WP_038322447.1, WP_081928339.1, WP_038324726.1, WP_038325402.1, WP_038325365.1, WP_038325348.1, WP_038325520.1, WP_038325360.1, WP_038322635.1, WP_038325668.1, WP_038325424.1, WP_038324579.1, WP_038325009.1, WP_038325627.1, WP_038325655.1, WP_042081539.1, WP_038322342.1, WP_042081298.1, WP_038325286.1, WP_038325100.1, WP_081928352.1, WP_042082210.1, WP_038325326.1, WP_038325762.1, WP_081928348.1, WP_038325697.1, WP_038322160.1, WP_038324318.1, WP_038324393.1, WP_038322871.1, WP_038323442.1, WP_038326159.1, WP_081928159.1, WP_038322571.1, WP_038322842.1, WP_038323084.1, WP_038325211.1, WP_038326015.1, WP_038326197.1, WP_042081940.1, WP_038324776.1, WP_038322962.1, WP_038323000.1, WP_038323468.1, WP_038322115.1, WP_038322460.1, WP_038325681.1, WP_038322462.1, WP_038325530.1, WP_038325753.1, WP_052010433.1, WP_052010736.1, WP_038323604.1, WP_038322057.1, WP_038325634.1, WP_038322118.1, WP_038325752.1, WP_038322335.1, WP_038322858.1, WP_038322117.1